DNA replication in Paramicrobacterium humi

Class: Genetic information processing. Proteins placed by automatic annotation (unreviewed entries).

Member: ribonucleoside-diphosphate reductase (EC 1.17.4.1). Genes: SAMN04489806_2353 (A0A1H4NZI8), SAMN04489806_2354 (A0A1H4NZN4)
  a 2'-deoxyribonucleoside 5'-diphosphate + [thioredoxin]-disulfide + H2O = a ribonucleoside 5'-diphosphate + [thioredoxin]-dithiol [RHEA:23252]
